# Cell cycle organisation > mitosis and meiosis > sister chromatid separation > cohesin loading

Organism: Capsicum annuum
Source: MapMan bin assignment (PLAZA 5.0)

Cell cycle organisation > mitosis and meiosis > sister chromatid separation > cohesin loading > SCC2-SCC4 adherin complex (2):
CAN.G61.23 CAN.G381.1

Cell cycle organisation > mitosis and meiosis > sister chromatid separation > cohesin loading > adherin-recruiting kinase (CDC7) (1):
CAN.G761.19

Identifier: 13.3.4.2
Parent bin: Cell cycle organisation > mitosis and meiosis > sister chromatid separation
Child terms with annotated genes: Cell cycle organisation > mitosis and meiosis > sister chromatid separation > cohesin loading > SCC2-SCC4 adherin complex (2); Cell cycle organisation > mitosis and meiosis > sister chromatid separation > cohesin loading > adherin-recruiting kinase (CDC7) (1)
